Corynebacterium-Pseudopelargi (paromita98/RECONSTRUCTION-OF-GENOME-SCALE-METABOLIC-MODEL): glyoxylate cycle
Organism: Corynebacterium pseudopelargi
9 reactions and 2 genes.

1. (S)-malate:NAD+ oxidoreductase, EC 1.1.1.37
   NAD + L-Malate <=> H+ + NADH + Oxaloacetate  (cytosol)
   Genes: NZ_CP033898_1_551187_552155

2. acetyl-CoA:oxaloacetate C-acetyltransferase (thioester-hydrolysing), EC 2.3.3.3, 2.3.3.16, 2.3.3.1, 4.1.3.7
   H2O + Acetyl-CoA + Oxaloacetate => H+ + CoA + Citrate  (cytosol)

3. citrate hydroxymutase, EC 4.2.1.3, 4.2.1.4
   Citrate <=> Isocitrate  (cytosol)
   Genes: NZ_CP033898_1_1172510_1169700

4. isocitrate hydro-lyase (cis-aconitate-forming), EC 4.2.1.3, 4.2.1.4
   Isocitrate <=> H2O + cis-Aconitate  (cytosol)
   Genes: NZ_CP033898_1_1172510_1169700

5. citrate hydro-lyase (cis-aconitate-forming), EC 4.2.1.3, 4.2.1.4
   Citrate <=> H2O + cis-Aconitate  (cytosol)
   Genes: NZ_CP033898_1_1172510_1169700

6. isocitrate hydro-lyase (cis-aconitate-forming), EC 4.2.1.3, 4.2.1.4
   D-threo-Isocitric acid <=> H2O + cis-Aconitate  (cytosol)
   Genes: NZ_CP033898_1_1172510_1169700

7. isocitrate hydro-lyase (cis-aconitate-forming), EC 4.2.1.3, 4.2.1.4
   D-erythro-Isocitric acid <=> H2O + cis-Aconitate  (cytosol)
   Genes: NZ_CP033898_1_1172510_1169700

8. citrate hydroxymutase, EC 4.2.1.3, 4.2.1.4
   Citrate <=> D-threo-Isocitric acid  (cytosol)
   Genes: NZ_CP033898_1_1172510_1169700

9. citrate hydroxymutase, EC 4.2.1.3, 4.2.1.4
   Citrate <=> D-erythro-Isocitric acid  (cytosol)
   Genes: NZ_CP033898_1_1172510_1169700